Type III secretion system in Shinella HZN7

Genome GCF_001652565.1 (Alphaproteobacteria); 3 of 37 orthologous groups present.

- MltE, Lytic murein transglycosylase or regulatory protein (may contain LysM/invasin domain), includes type III secretion system proteins IagB/IpgF/YsaH (COG0741): shn_RS01695 (WP_064328893.1, 192 aa), shn_RS05920 (WP_084437818.1, 689 aa), shn_RS11805 (WP_245337285.1, 220 aa), shn_RS11830 (WP_064330580.1, 309 aa), shn_RS18135 (WP_064331653.1, 254 aa), shn_RS21935 (WP_084438226.1, 259 aa), shn_RS31205 (WP_145926126.1, 172 aa), shn_RS32075 (WP_145926139.1, 186 aa)
- SctN, Flagellar biosynthesis/Type III secretion system ATPase FliI/YscN/InvC/EscN, SctN family (COG1157): shn_RS01580 (WP_064328873.1, 468 aa)
- SctQ, Flagellar biosynthesis/Type III secretion system protein FliN/YscQ/SpaO/HrcQ, SctQ family (COG1886): shn_RS01555 (WP_064328868.1, 196 aa)
Not found in this genome: FlgN (COG3418), LcrH (COG6021), LcrQ (COG6030), SctA (COG6009), SctB (COG6010), SctD (COG6011), SctE (COG5613), SctF (COG6012), SctG (COG3126), SctI (COG6013), SctJ (COG4669), SctK (COG6014), SctL (COG1317), SctO (COG6015), SctP (COG6016), SctR (COG4790), SctS (COG4794), SctT (COG4791), SctU (COG4792), SctV (COG4789), SctW (COG6017), SycN (COG6023), TyeA (COG6024), YlqH (COG2257), YopE (COG6025), YopH (COG5599), YopM (COG4886), YopP (COG6026), YopR (COG6028), YopT (COG6029), YscB (COG6020), YscE (COG6019), YscG (COG6018), YscX (COG6022)
